Energy Metabolism in Oceanithermus profundus DSM 14977
Subsystem of EMBL GEMs Oceanithermus profundus DSM 14977, a genome-scale metabolic model of Oceanithermus profundus DSM 14977. It holds 3 reactions and 3 genes.
The model file names no subsystems; reactions are grouped by the subsystem or pathway that their identifiers have in BiGG, VMH, KEGG or MetaCyc, so a group may be only a fragment of its pathway.

1. Menaquinone cytochrome oxidoreductase (periplasmic) 3 proton translocated / 2e- (CYTMQOR3pp)
   H+ [cytosol] + Menaquinol 8 [cytosol] + 2 Ferricytochrome c [cytosol] → Menaquinone 8 [cytosol] + 3 H+ [periplasm] + 2 Ferrocytochrome C [cytosol]

2. Quinon:iron(III) oxidoreductase (FERIRDe)
   2 Fe3+ [extracellular space] + Ubiquinol [cytosol] → 2 Fe2+ [extracellular space] + 2 H+ [extracellular space] + Ubiquinone [cytosol]

3. NADH dehydrogenase (NADHDH)
   3 H+ [cytosol] + Nicotinamide adenine dinucleotide - reduced [cytosol] + Ubiquinone [cytosol] → Nicotinamide adenine dinucleotide [cytosol] + 2 H+ [extracellular space] + Ubiquinol [cytosol]
   Genes: WP_013457325.1 or WP_013458649.1 or WP_013458650.1